RNA processing > RNA surveillance > exosome complex > EXO9 core complex > component RRP45
Ceratophyllum demersum, MapMan bin assignment (PLAZA 5.0)

Identifier: 16.4.1.1.5
Parent bin: RNA processing > RNA surveillance > exosome complex > EXO9 core complex

Genes assigned to this bin (2):
- CDE02G0539
- CDE08G0930
